A KEGG organism pathway
Organism: Semicossyphus pulcher (California sheephead) (Eukaryotes > Animals > Fishes > other Teleostei)
Derived from the reference map by orthology, which does not show that the pathway is active here.

[Reaction sequence 1]
1. L-Tryptophan => L-Formylkynurenine. L-Tryptophan + Oxygen <=> L-Formylkynurenine (R00678, EC 1.13.11.11, 1.13.11.52). Catalysed by tryptophan 2,3-dioxygenase: tdo2a (138598723); indoleamine 2,3-dioxygenase: 138588796, ido1 (138610688).
2. L-Formylkynurenine => L-Kynurenine. L-Formylkynurenine + H2O <=> Formate + L-Kynurenine (R01959, EC 3.5.1.9). Catalysed by arylformamidase: afmid (138594877).
3. L-Kynurenine => 3-Hydroxy-L-kynurenine. L-Kynurenine + Oxygen + NADPH + H+ <=> 3-Hydroxy-L-kynurenine + NADP+ + H2O (R01960, EC 1.14.13.9). Catalysed by kynurenine 3-monooxygenase: kmo (138588880).
4. 3-Hydroxy-L-kynurenine => 3-Hydroxyanthranilate. 3-Hydroxy-L-kynurenine + H2O <=> 3-Hydroxyanthranilate + L-Alanine (R02668, EC 3.7.1.3). Catalysed by kynureninase: kynu (138603597).
5. 3-Hydroxyanthranilate => 2-Amino-3-carboxymuconate semialdehyde. 3-Hydroxyanthranilate + Oxygen <=> 2-Amino-3-carboxymuconate semialdehyde (R02665, EC 1.13.11.6). Catalysed by 3-hydroxyanthranilate 3,4-dioxygenase: haao (138588945).
6. 2-Amino-3-carboxymuconate semialdehyde => 2-Aminomuconate semialdehyde. 2-Amino-3-carboxymuconate semialdehyde <=> 2-Aminomuconate semialdehyde + CO2 (R04323, EC 4.1.1.45). Catalysed by aminocarboxymuconate-semialdehyde decarboxylase: acmsd (138592839).
7. 2-Aminomuconate semialdehyde => 2-Aminomuconate. 2-Aminomuconate semialdehyde + NAD+ + H2O <=> 2-Aminomuconate + H+ + NADH (R03889, EC 1.2.1.32). Catalysed by aminomuconate-semialdehyde dehydrogenase: aldh8a1 (138585401).

[Reaction sequence 2]
1. L-Tryptophan => 5-Hydroxy-L-tryptophan. Tetrahydrobiopterin + L-Tryptophan + Oxygen <=> 5-Hydroxy-L-tryptophan + Dihydrobiopterin + H2O (R01814, EC 1.14.16.4). Catalysed by tryptophan 5-monooxygenase: tph2 (138612564), tph1a (138613556).
2. 5-Hydroxy-L-tryptophan => Serotonin. 5-Hydroxy-L-tryptophan <=> Serotonin + CO2 (R02701, EC 4.1.1.28). Catalysed by aromatic-L-amino-acid/L-tryptophan decarboxylase: ddc (138584447).
3. Serotonin => N-Acetylserotonin. Acetyl-CoA + Serotonin <=> CoA + N-Acetylserotonin (R02911, EC 2.3.1.87). Catalysed by arylalkylamine N-acetyltransferase: aanat1 (138594738), aanat2 (138602828), 138604190.
4. N-Acetylserotonin => Melatonin. S-Adenosyl-L-methionine + N-Acetylserotonin <=> S-Adenosyl-L-homocysteine + Melatonin (R03130, EC 2.1.1.4). Catalysed by acetylserotonin O-methyltransferase: asmt2 (138591383), asmt (138592768).

[Further reactions]
- L-Tryptophan => Tryptamine. L-Tryptophan <=> Tryptamine + CO2 (R00685, EC 4.1.1.105, 4.1.1.28). Catalysed by aromatic-L-amino-acid/L-tryptophan decarboxylase: ddc.
- 3-Hydroxyanthranilate => Cinnavalininate. 2 3-Hydroxyanthranilate + 4 Oxygen <=> Cinnavalininate + 2 Superoxide + 2 Hydrogen peroxide + 2 H+ (R02670, EC 1.11.1.6). Catalysed by catalase: cat (138613233).
- Indole-3-acetaldehyde => Indole-3-acetate. Indole-3-acetaldehyde + NAD+ + H2O <=> Indole-3-acetate + NADH + H+ (R02678, EC 1.2.1.3). Catalysed by aldehyde dehydrogenase (NAD+): 138583794, aldh3a2b (138597647), aldh16a1 (138602739), 138604588, 138604592; aldehyde dehydrogenase family 9 member A1: aldh9a1a.1 (138607339), aldh9a1b (138611469); aldehyde dehydrogenase family 7 member A1: aldh7a1 (138607379).
- L-Formylkynurenine => Formylanthranilate. L-Formylkynurenine + H2O <=> Formylanthranilate + L-Alanine (R03936, EC 3.7.1.3). Catalysed by kynureninase: kynu.
- Formylanthranilate => Anthranilate. Formylanthranilate + H2O <=> Formate + Anthranilate (R00988, EC 3.5.1.9). Catalysed by arylformamidase: afmid.
- L-Kynurenine => Anthranilate. L-Kynurenine + H2O <=> Anthranilate + L-Alanine (R00987, EC 3.7.1.3). Catalysed by kynureninase: kynu.
- L-Kynurenine => 4-(2-Aminophenyl)-2,4-dioxobutanoate. L-Kynurenine + 2-Oxoglutarate <=> 4-(2-Aminophenyl)-2,4-dioxobutanoate + L-Glutamate (R01956, EC 2.6.1.7). Catalysed by kynurenine/2-aminoadipate aminotransferase: aadat (138600838).
- 3-Hydroxy-L-kynurenine => 4-(2-Amino-3-hydroxyphenyl)-2,4-dioxobutanoate. 3-Hydroxy-L-kynurenine + 2-Oxoglutarate <=> 4-(2-Amino-3-hydroxyphenyl)-2,4-dioxobutanoate + L-Glutamate (R04171, EC 2.6.1.7). Catalysed by kynurenine/2-aminoadipate aminotransferase: aadat.
- 3-Hydroxykynurenamine => 4,8-Dihydroxyquinoline. 3-Hydroxykynurenamine + Oxygen <=> 4,8-Dihydroxyquinoline + Ammonia + Hydrogen peroxide (R04907, EC 1.4.3.4). Catalysed by monoamine oxidase: maoa (138592519), 138605228.
- 2-Oxoadipate => Glutaryl-CoA. 2-Oxoadipate + CoA + NAD+ <=> Glutaryl-CoA + CO2 + NADH + H+ (R01933, EC 1.2.1.-). Catalysed by dihydrolipoyl dehydrogenase: dldh (138612484); 2-oxoglutarate dehydrogenase E2 component (dihydrolipoamide succinyltransferase): dlst (138591136), 138611579; 2-oxoadipate dehydrogenase E1 component: dhtkd1 (138612781).
- Glutaryl-CoA => Crotonoyl-CoA. Glutaryl-CoA + Electron-transferring flavoprotein <=> Crotonoyl-CoA + Reduced electron-transferring flavoprotein + CO2 (R02488, EC 1.3.8.6). Catalysed by glutaryl-CoA dehydrogenase: 138594890.
- Crotonoyl-CoA => (S)-3-Hydroxybutanoyl-CoA. (S)-3-Hydroxybutanoyl-CoA <=> Crotonoyl-CoA + H2O (R03026, EC 4.2.1.17). Catalysed by enoyl-CoA hydratase: echs1 (138588635); enoyl-CoA hydratase / 3-hydroxyacyl-CoA dehydrogenase / 3,2-trans-enoyl-CoA isomerase: ehhadh (138592708); enoyl-CoA hydratase / long-chain 3-hydroxyacyl-CoA dehydrogenase: hadhaa (138585099), hadhab (138591001).
- (S)-3-Hydroxybutanoyl-CoA => Acetoacetyl-CoA. (S)-3-Hydroxybutanoyl-CoA + NAD+ <=> Acetoacetyl-CoA + NADH + H+ (R01975, EC 1.1.1.35). Catalysed by 3-hydroxyacyl-CoA dehydrogenase: hadh (138594762); enoyl-CoA hydratase / 3-hydroxyacyl-CoA dehydrogenase / 3,2-trans-enoyl-CoA isomerase: ehhadh.
- Acetoacetyl-CoA => Acetyl-CoA. 2 Acetyl-CoA <=> CoA + Acetoacetyl-CoA (R00238, EC 2.3.1.9). Catalysed by acetyl-CoA C-acetyltransferase: acat2 (138585425), acat1 (138598834).
- 5-Hydroxy-L-tryptophan => 5-Hydroxy-N-formylkynurenine. 5-Hydroxy-L-tryptophan + Oxygen <=> 5-Hydroxy-N-formylkynurenine (R02702, EC 1.13.11.52). Catalysed by indoleamine 2,3-dioxygenase: 138588796, ido1.
- 5-Hydroxy-N-formylkynurenine => 5-Hydroxykynurenine. 5-Hydroxy-N-formylkynurenine + H2O <=> 5-Hydroxykynurenine + Formate (R04911, EC 3.5.1.9). Catalysed by arylformamidase: afmid.
- 5-Hydroxykynurenine => 5-Hydroxykynurenamine. 5-Hydroxykynurenamine + CO2 <=> 5-Hydroxykynurenine (R04909, EC 4.1.1.28). Catalysed by aromatic-L-amino-acid/L-tryptophan decarboxylase: ddc.
- 5-Hydroxykynurenamine => 4,6-Dihydroxyquinoline. 5-Hydroxykynurenamine + H2O + Oxygen <=> 4,6-Dihydroxyquinoline + Ammonia + Hydrogen peroxide + H2O (R04908, EC 1.4.3.4). Catalysed by monoamine oxidase: maoa, 138605228.
- Serotonin => 5-Hydroxyindoleacetaldehyde. Serotonin + H2O + Oxygen <=> 5-Hydroxyindoleacetaldehyde + Ammonia + Hydrogen peroxide (R02908, EC 1.4.3.4). Catalysed by monoamine oxidase: maoa, 138605228.
- 5-Hydroxyindoleacetaldehyde => 5-Hydroxyindoleacetate. 5-Hydroxyindoleacetaldehyde + NAD+ + H2O <=> 5-Hydroxyindoleacetate + H+ + NADH (R04903, EC 1.2.1.3). Catalysed by aldehyde dehydrogenase (NAD+): 138583794, aldh3a2b, aldh16a1, 138604588, 138604592; aldehyde dehydrogenase family 9 member A1: aldh9a1a.1, aldh9a1b; aldehyde dehydrogenase family 7 member A1: aldh7a1.
- 5-Hydroxyindoleacetate => 5-Methoxyindoleacetate. S-Adenosyl-L-methionine + 5-Hydroxyindoleacetate <=> S-Adenosyl-L-homocysteine + 5-Methoxyindoleacetate (R04905, EC 2.1.1.4). Catalysed by acetylserotonin O-methyltransferase: asmt2, asmt.
- 5-Hydroxyindoleacetaldehyde => 5-Hydroxyindoleacetate. 5-Hydroxyindoleacetaldehyde + Oxygen + H2O <=> 5-Hydroxyindoleacetate + Hydrogen peroxide (R04904, EC 1.2.3.1). Catalysed by aldehyde oxidase: aox6 (138603360).
- Serotonin => Formyl-5-hydroxykynurenamine. Serotonin + Oxygen <=> Formyl-5-hydroxykynurenamine (R02909, EC 1.13.11.52). Catalysed by indoleamine 2,3-dioxygenase: 138588796, ido1.
- Melatonin => Formyl-N-acetyl-5-methoxykynurenamine. Melatonin + Oxygen <=> Formyl-N-acetyl-5-methoxykynurenamine (R03628, EC 1.13.11.52). Catalysed by indoleamine 2,3-dioxygenase: 138588796, ido1.
- Melatonin => 6-Hydroxymelatonin. Melatonin + [Reduced NADPH---hemoprotein reductase] + Oxygen <=> 6-Hydroxymelatonin + [Oxidized NADPH---hemoprotein reductase] + H2O (R03629, EC 1.14.14.1). Catalysed by cytochrome P450 family 1 subfamily B1: cyp1b1 (138588382).
- Tryptamine => Indole-3-acetaldehyde. Tryptamine + H2O + Oxygen <=> Indole-3-acetaldehyde + Ammonia + Hydrogen peroxide (R02173, EC 1.4.3.22, 1.4.3.4). Catalysed by monoamine oxidase: maoa, 138605228; diamine oxidase: aoc1 (138596157).

This pathway is Tryptophan metabolism - Semicossyphus pulcher (California sheephead).
KEGG pathway spul00380
Class: Metabolism > Amino acid metabolism

[Modules complete in this genome]
- Melatonin biosynthesis, animals, tryptophan => serotonin => melatonin (M00037)
- Tryptophan metabolism, tryptophan => kynurenine => 2-aminomuconate (M00038)
- NAD biosynthesis, tryptophan => quinolinate => NAD (M00912)
